3,4-dihydroxybenzoate biosynthesis in Diaporthe ampelina

Class: Aromatic compound metabolism. Proteins placed by automatic annotation (unreviewed entries).

Sub-pathway: 3,4-dihydroxybenzoate from 3-dehydroquinate
Step 1 of 2: 3-dehydroquinate dehydratase (EC 4.2.1.10). Genes: qutE (UCDDA912_g08703, A0A0G2FAZ4)
  3-dehydroquinate = 3-dehydroshikimate + H2O [RHEA:21096]
